Molybdopterin biosynthesis in Gymnopilus dilepis

Class: Cofactor biosynthesis. Proteins placed by automatic annotation (unreviewed entries).

Member: molybdopterin molybdotransferase (EC 2.10.1.1); molybdopterin adenylyltransferase (EC 2.7.7.75). Genes: CVT26_015570 (A0A409XYM1)
  adenylyl-molybdopterin + molybdate = Mo-molybdopterin + AMP + H(+) [RHEA:35047]
  molybdopterin + ATP + H(+) = adenylyl-molybdopterin + diphosphate [RHEA:31331]
Member: cyclic pyranopterin monophosphate synthase (EC 4.6.1.17); GTP 3',8-cyclase (EC 4.1.99.22). Genes: CVT26_011072 (A0A409VJD7)
  (8S)-3',8-cyclo-7,8-dihydroguanosine 5'-triphosphate = cyclic pyranopterin phosphate + diphosphate [RHEA:49580]
  GTP + AH2 + S-adenosyl-L-methionine = (8S)-3',8-cyclo-7,8-dihydroguanosine 5'-triphosphate + 5'-deoxyadenosine + L-methionine + A + H(+) [RHEA:49576]
